Urate degradation in Aspergillus ruber CBS 135680

Class: Purine metabolism. Proteins placed by automatic annotation (unreviewed entries).

Sub-pathway: (S)-allantoin from urate
Step 1 of 3: factor independent urate hydroxylase (EC 1.7.3.3). Genes: EURHEDRAFT_513391 (A0A017SLL6)
  urate + O2 + H2O = 5-hydroxyisourate + H2O2 [RHEA:21368]
